phaeogem Hapterophycus canaliculatus MALE: cardiolipin biosynthesis III
Organism: Hapterophycus canaliculatus
3 reactions and 5 genes.

1. 3-phosphatidyl-1'-glycerol-3'-phosphate synthase (PHOSPHAGLYPSYN-RXN)
   a CDP-diacylglycerol + sn-glycerol 3-phosphate => CMP + a phosphatidylglycerophosphate + H+  (cytosol)
   Genes: H_canaliculatus_M_contigs11427_3_1

2. PGP phosphatase (PGPPHOSPHA-RXN)
   a phosphatidylglycerophosphate + H2O => a phosphatidylglycerol + phosphate  (cytosol)
   Genes: (H_canaliculatus_M_contigs10443_1_1) or (H_canaliculatus_M_contigs16058_1_1) or (H_canaliculatus_M_contigs2162_3_1)

3. RXN0-7012
   a phosphatidylethanolamine + a phosphatidylglycerol => a cardiolipin + ethanolamine  (cytosol)
   Genes: H_canaliculatus_M_contigs36740_1_1

Genes: H_canaliculatus_M_contigs10443_1_1, H_canaliculatus_M_contigs16058_1_1, H_canaliculatus_M_contigs2162_3_1, H_canaliculatus_M_contigs11427_3_1, H_canaliculatus_M_contigs36740_1_1